Organism: Erythrocercus mccallii. Proteins placed by automatic annotation (unreviewed entries).

Member: gamma-glutamyltransferase (EC 2.3.2.2); glutathione gamma-glutamate hydrolase (EC 3.4.19.13). Genes: Ggt1 (ERYMCC_R13789, A0A7K5PJP4)
  an N-terminal (5-L-glutamyl)-[peptide] + an alpha-amino acid = 5-L-glutamyl amino acid + an N-terminal L-alpha-aminoacyl-[peptide] [RHEA:23904]
  an S-substituted glutathione + H2O = an S-substituted L-cysteinylglycine + L-glutamate [RHEA:59468]
  glutathione + H2O = L-cysteinylglycine + L-glutamate [RHEA:28807]
Member: glutathione gamma-glutamate hydrolase (EC 3.4.19.13); gamma-glutamyltransferase (EC 2.3.2.2). Genes: Ggt7 (ERYMCC_R09548, A0A7K5PRY7)
  glutathione + H2O = L-cysteinylglycine + L-glutamate [RHEA:28807]
  an N-terminal (5-L-glutamyl)-[peptide] + an alpha-amino acid = 5-L-glutamyl amino acid + an N-terminal L-alpha-aminoacyl-[peptide] [RHEA:23904]
  an S-substituted glutathione + H2O = an S-substituted L-cysteinylglycine + L-glutamate [RHEA:59468]

Pathway: glutathione metabolism (sulfur metabolism) in Erythrocercus mccallii.
